Pathway: Lysine degradation - Cyanobium sp. NIES-981
KEGG pathway cyi00310
Organism: Cyanobium sp. NIES-981 (Prokaryotes > Bacteria > Cyanobacteriota > Cyanobium)
Projected from a reference pathway through KEGG orthologs, so not all of it need apply to this organism.
Class: Metabolism > Amino acid metabolism

[Reactions]
* Enzyme N6-(dihydrolipoyl)lysine => Enzyme N6-(lipoyl)lysine. Enzyme N6-(dihydrolipoyl)lysine + NAD+ <=> Enzyme N6-(lipoyl)lysine + NADH + H+ (R07618, EC 1.8.1.4). Catalysed by dihydrolipoyl dehydrogenase: lpdA (CBM981_1341).
* 4-Trimethylammoniobutanal => 4-Trimethylammoniobutanoate. 4-Trimethylammoniobutanal + NAD+ + H2O <=> 4-Trimethylammoniobutanoate + NADH + H+ (R03283, EC 1.2.1.3). Catalysed by aldehyde dehydrogenase (NAD+): alkH (CBM981_1740).
